Organism: Aurantiacibacter xanthus. Proteins placed by automatic annotation (unreviewed entries).

Member: 7-carboxy-7-deazaguanine synthase (EC 4.3.99.3). Genes: queE (D2V17_13750, A0A3A1P1U5)
  6-carboxy-5,6,7,8-tetrahydropterin + H(+) = 7-carboxy-7-carbaguanine + NH4(+) [RHEA:27974]
Member: 7-cyano-7-deazaguanine synthase (EC 6.3.4.20). Genes: queC (D2V17_10750, A0A3A1P7D2)
  7-carboxy-7-carbaguanine + NH4(+) + 2 ATP = 7-cyano-7-carbaguanine + 2 AMP + 2 diphosphate + 2 H(+) [RHEA:27982]

Pathway: 7-cyano-7-deazaguanine biosynthesis (purine metabolism) in Aurantiacibacter xanthus.
